# External stimuli response > pathogen > effector-triggered immunity (ETI) network > immunity suppressor protein (SOBER/TIPSY)

Organism: Oropetium thomaeum
Source: MapMan bin assignment (PLAZA 5.0)

Genes assigned to this bin (2):
- Ot_Chr6_g02017
- Ot_Chr6_g02018

Identifier: 26.9.2.6
Parent bin: External stimuli response > pathogen > effector-triggered immunity (ETI) network
